Arginine and proline metabolism in Mus musculus
Subsystem of MMR (Mouse-GEM), a genome-scale metabolic model of Mus musculus. It holds 96 reactions and 59 genes.

1. HMR_3809, EC 2.1.3.3
   citrulline + Pi <-> carbamoyl-phosphate + ornithine  (mitochondria)
   Genes: Otc

2. HMR_3807, EC 2.6.1.13
   AKG + ornithine <-> glutamate + L-glutamate 5-semialdehyde  (mitochondria)
   Genes: Oat

3. HMR_3895, EC 2.7.2.11
   ATP + glutamate -> ADP + glutamyl-5-phosphate  (mitochondria)
   Genes: Aldh18a1

4. HMR_3897, EC 1.2.1.41
   glutamyl-5-phosphate + H+ + NADPH -> L-glutamate 5-semialdehyde + NADP+ + Pi  (mitochondria)
   Genes: Aldh18a1

5. HMR_3806, EC 1.2.1.88
   H2O + L-glutamate 5-semialdehyde + NAD+ -> glutamate + H+ + NADH  (mitochondria)
   Genes: Aldh4a1

6. HMR_8416, EC 2.3.1.1
   acetyl-CoA + glutamate -> CoA + N-acetyl-L-glutamate  (mitochondria)
   Genes: Nags

7. HMR_3820, EC 1.2.1.88
   1-pyrroline-5-carboxylate + H2O <-> L-glutamate 5-semialdehyde  (mitochondria)
   Genes: Aldh4a1

8. HMR_3816, EC 3.5.3.1
   arginine + H2O -> ornithine + urea  (cytosol)
   Genes: Arg1

9. HMR_4212, EC 4.1.1.17
   ornithine -> CO2 + putrescine  (cytosol)
   Genes: Odc1

10. HMR_4075, EC 2.5.1.16
   putrescine + S-adenosylmethioninamine -> 5-methylthioadenosine + H+ + spermidine  (cytosol)
   Genes: Srm

11. HMR_5384, EC 2.4.2.28
   5-methylthioadenosine + Pi -> adenine + methylthioribose-1p  (cytosol)
   Genes: Mtap

12. HMR_4077, EC 2.5.1.22
   S-adenosylmethioninamine + spermidine -> 5-methylthioadenosine + H+ + spermine  (cytosol)
   Genes: Sms

13. HMR_6929, EC 2.3.1.57
   CoA + N1-acetylspermine <-> acetyl-CoA + spermine  (cytosol)
   Genes: Sat1 or Sat2

14. HMR_6938, EC 2.3.1.57
   CoA + N1-acetylspermidine <-> acetyl-CoA + spermidine  (cytosol)
   Genes: Sat1 or Sat2

15. HMR_6956
   CoA + N1,N12-diacetylspermine <-> acetyl-CoA + N1-acetylspermine  (cytosol)

16. HMR_6940
   CoA + N8-acetylspermidine <-> acetyl-CoA + spermidine  (cytosol)

17. HMR_6960
   CoA + N1,N8-diacetylspermidine <-> acetyl-CoA + N1-acetylspermidine  (cytosol)

18. HMR_8603, EC 2.3.1.57
   acetyl-CoA + putrescine -> CoA + N-acetylputrescine  (cytosol)
   Genes: Sat1 or Sat2

19. HMR_8604, EC 1.4.3.4
   H2O + N-acetylputrescine + O2 -> H2O2 + N4-acetylaminobutanal + NH3  (cytosol)
   Genes: Abp1 or Aoc2 or Aoc3 or Maoa or Maob

20. HMR_8605, EC 1.2.1.3
   H2O + N4-acetylaminobutanal + NAD+ -> 4-acetamidobutanoate + H+ + NADH  (cytosol)
   Genes: Aldh1b1 or Aldh2 or Aldh3a2 or Aldh7a1 or Aldh9a1

21. HMR_6961, EC 1.5.3.13, 1.5.3.16
   H2O + N1-acetylspermidine + O2 -> acetamidopropanal + H2O2 + putrescine  (cytosol)
   Genes: Paox or Smox

22. HMR_8606, EC 1.4.3.22
   H2O + O2 + putrescine -> 4-aminobutanal + H2O2 + NH3  (cytosol)
   Genes: Abp1

23. HMR_6955, EC 2.6.1.82
   1-pyrroline + H2O <-> 4-aminobutanal  (cytosol)

24. HMR_6941, EC 1.4.3.6, 1.4.3.21, 1.4.3.22
   H2O + O2 + spermidine -> H2O2 + NH3 + spermidine monoaldehyde 1  (cytosol)
   Genes: Abp1 or Aoc2 or Aoc3

25. HMR_6947, EC 1.4.3.6, 1.4.3.21, 1.4.3.22
   H2O + O2 + spermidine monoaldehyde 1 -> H2O2 + NH3 + spermidine dialdehyde  (cytosol)
   Genes: Abp1 or Aoc2 or Aoc3

26. HMR_6953, EC 1.2.1.-
   H2O + NAD+ + spermidine monoaldehyde 1 -> H+ + NADH + putreanine  (cytosol)
   Genes: Aldh8a1 or Far1 or Far2

27. HMR_6944, EC 1.4.3.6, 1.4.3.21, 1.4.3.22
   H2O + O2 + spermidine -> H2O2 + NH3 + spermidine monoaldehyde 2  (cytosol)
   Genes: Abp1 or Aoc2 or Aoc3

28. HMR_6950, EC 1.4.3.6, 1.4.3.21, 1.4.3.22
   H2O + O2 + spermidine monoaldehyde 2 -> H2O2 + NH3 + spermidine dialdehyde  (cytosol)
   Genes: Abp1 or Aoc2 or Aoc3

29. HMR_6954, EC 1.2.1.-
   H2O + NAD+ + spermidine monoaldehyde 2 -> H+ + isoputreanine + NADH  (cytosol)
   Genes: Aldh8a1 or Far1 or Far2

30. HMR_6965, EC 2.5.1.46
   NAD+ + spermidine -> dehydrospermidine + H+ + NADH  (cytosol)
   Genes: Dhps

31. HMR_6966, EC 2.5.1.46
   1,3-diaminopropane + 1-pyrroline <-> dehydrospermidine  (cytosol)
   Genes: Dhps

32. HMR_6967, EC 2.5.1.46
   1,3-diaminopropane + deoxyhypusine <-> lysine + spermidine  (cytosol)
   Genes: Dhps

33. HMR_6958, EC 1.5.3.13, 1.5.3.16
   H2O + N1-acetylspermine + O2 -> acetamidopropanal + H2O2 + spermidine  (cytosol)
   Genes: Paox or Smox

34. HMR_6931, EC 1.4.3.6, 1.4.3.21, 1.4.3.22
   H2O + O2 + spermine -> H2O2 + NH3 + spermine monoaldehyde  (cytosol)
   Genes: Abp1 or Aoc2 or Aoc3

35. HMR_6934, EC 1.4.3.6, 1.4.3.21, 1.4.3.22
   H2O + O2 + spermine monoaldehyde -> H2O2 + NH3 + spermine dialdehyde  (cytosol)
   Genes: Abp1 or Aoc2 or Aoc3

36. HMR_6973, EC 1.2.1.-
   H2O + NAD+ + spermine monoaldehyde -> H+ + NADH + spermic acid 1  (cytosol)
   Genes: Aldh8a1 or Far1 or Far2

37. HMR_8425, EC 3.5.1.14
   H2O + N-acetylornithine <-> acetate + ornithine  (cytosol)
   Genes: Acy1

38. HMR_3832, EC 3.5.3.6
   arginine + H2O -> citrulline + NH3  (cytosol)

39. HMR_3956, EC 4.2.1.1
   CO2 + H2O -> H+ + HCO3-  (mitochondria)
   Genes: Ca5a or Ca5b

40. HMR_4073, EC 4.1.1.50
   H+ + SAM -> CO2 + S-adenosylmethioninamine  (cytosol)
   Genes: Amd1

41. HMR_4190, EC 1.14.13.39, 1.14.13.165
   arginine + H+ + NADPH + O2 <-> H2O + N-(omega)-hydroxyarginine + NADP+  (cytosol)
   Genes: Nos1 or Nos2 or Nos3

42. HMR_3993, EC 1.14.13.39
   H+ + 2 N-(omega)-hydroxyarginine + NADPH + 2 O2 -> 2 citrulline + 2 H2O + NADP+ + 2 NO  (cytosol)
   Genes: Nos1 or Nos2 or Nos3

43. HMR_4191, EC 4.1.1.19
   arginine -> agmatine + CO2  (mitochondria)
   Genes: Adc

44. HMR_4424, EC 3.5.3.11
   agmatine + H2O -> putrescine + urea  (mitochondria)
   Genes: Agmat

45. L-Ornithine Carboxy-Lyase (Putrescine-Forming), EC 4.1.1.17
   ornithine -> CO2 + putrescine  (extracellular)
   Genes: Odc1

46. HMR_4423, EC 1.4.3.10, 1.4.3.6
   H2O + O2 + putrescine -> 4-aminobutanal + H2O2 + NH3  (extracellular)
   Genes: Abp1 or Aoc2 or Aoc3

47. HMR_4583, EC 2.1.1.2
   creatine + SAH <-> guanidinoacetate + SAM  (cytosol)
   Genes: Gamt

48. HMR_6932, EC 1.4.3.6, 1.4.3.21, 1.4.3.22
   H2O + O2 + spermine -> H2O2 + NH3 + spermine monoaldehyde  (extracellular)
   Genes: Abp1 or Aoc2 or Aoc3

49. HMR_6935, EC 1.4.3.6, 1.4.3.21, 1.4.3.22
   H2O + O2 + spermine monoaldehyde -> H2O2 + NH3 + spermine dialdehyde  (extracellular)
   Genes: Abp1 or Aoc2 or Aoc3

50. HMR_6942, EC 1.4.3.6, 1.4.3.21, 1.4.3.22
   H2O + O2 + spermidine -> H2O2 + NH3 + spermidine monoaldehyde 1  (extracellular)
   Genes: Abp1 or Aoc2 or Aoc3

51. HMR_6948, EC 1.4.3.6, 1.4.3.21, 1.4.3.22
   H2O + O2 + spermidine monoaldehyde 1 -> H2O2 + NH3 + spermidine dialdehyde  (extracellular)
   Genes: Abp1 or Aoc2 or Aoc3

52. HMR_6945, EC 1.4.3.6, 1.4.3.21, 1.4.3.22
   H2O + O2 + spermidine -> H2O2 + NH3 + spermidine monoaldehyde 2  (extracellular)
   Genes: Abp1 or Aoc2 or Aoc3

53. HMR_6951, EC 1.4.3.6, 1.4.3.21, 1.4.3.22
   H2O + O2 + spermidine monoaldehyde 2 -> H2O2 + NH3 + spermidine dialdehyde  (extracellular)
   Genes: Abp1 or Aoc2 or Aoc3

54. HMR_6957
   CoA + N1,N12-diacetylspermine <-> acetyl-CoA + N1-acetylspermine  (peroxisome)

55. HMR_6930, EC 2.3.1.57
   CoA + N1-acetylspermine <-> acetyl-CoA + spermine  (peroxisome)
   Genes: Sat1 or Sat2

56. HMR_6939, EC 2.3.1.57
   CoA + N1-acetylspermidine <-> acetyl-CoA + spermidine  (peroxisome)
   Genes: Sat1 or Sat2

57. HMR_6943, EC 1.4.3.6, 1.4.3.21, 1.4.3.22
   H2O + O2 + spermidine -> H2O2 + NH3 + spermidine monoaldehyde 1  (peroxisome)
   Genes: Abp1 or Aoc2 or Aoc3

58. HMR_6949, EC 1.4.3.6, 1.4.3.21, 1.4.3.22
   H2O + O2 + spermidine monoaldehyde 1 -> H2O2 + NH3 + spermidine dialdehyde  (peroxisome)
   Genes: Abp1 or Aoc2 or Aoc3

59. HMR_6946, EC 1.4.3.6, 1.4.3.21, 1.4.3.22
   H2O + O2 + spermidine -> H2O2 + NH3 + spermidine monoaldehyde 2  (peroxisome)
   Genes: Abp1 or Aoc2 or Aoc3

60. HMR_6952, EC 1.4.3.6, 1.4.3.21, 1.4.3.22
   H2O + O2 + spermidine monoaldehyde 2 -> H2O2 + NH3 + spermidine dialdehyde  (peroxisome)
   Genes: Abp1 or Aoc2 or Aoc3

61. HMR_6933, EC 1.4.3.6, 1.4.3.21, 1.4.3.22
   H2O + O2 + spermine -> H2O2 + NH3 + spermine monoaldehyde  (peroxisome)
   Genes: Abp1 or Aoc2 or Aoc3

62. HMR_6936, EC 1.4.3.6, 1.4.3.21, 1.4.3.22
   H2O + O2 + spermine monoaldehyde -> H2O2 + NH3 + spermine dialdehyde  (peroxisome)
   Genes: Abp1 or Aoc2 or Aoc3

63. HMR_6959, EC 1.5.3.13, 1.5.3.16
   H2O + N1-acetylspermine + O2 -> acetamidopropanal + H2O2 + spermidine  (peroxisome)
   Genes: Paox or Smox

64. HMR_6963, EC 1.5.3.13, 1.5.3.16
   H2O + N1,N12-diacetylspermine + O2 -> acetamidopropanal + H2O2 + N1-acetylspermidine  (cytosol)
   Genes: Paox or Smox

65. HMR_6964, EC 1.5.3.13, 1.5.3.16
   H2O + N1,N12-diacetylspermine + O2 -> acetamidopropanal + H2O2 + N1-acetylspermidine  (peroxisome)
   Genes: Paox or Smox

66. HMR_6962, EC 1.5.3.13, 1.5.3.16
   H2O + N1-acetylspermidine + O2 -> acetamidopropanal + H2O2 + putrescine  (peroxisome)
   Genes: Paox or Smox

67. HMR_8426, EC 3.5.3.1
   arginine + H2O -> ornithine + urea  (mitochondria)
   Genes: Arg2

68. HMR_8427, EC 2.7.3.2
   ADP + creatine-phosphate + 2 H+ <-> ATP + creatine  (mitochondria)
   Genes: Ckb or Ckm or Ckmt1 or Ckmt2

69. HMR_8431
   creatine-phosphate + 2 H+ -> creatinine + Pi  (cytosol)

70. HMR_8432, EC 1.5.8.3
   FAD + sarcosine + THF -> 5,10-methylene-THF + FADH2 + glycine  (mitochondria)
   Genes: Sardh

71. HMR_8607
   4-methylthio-2-oxobutanoic acid + glutamine + 2 H+ -> glutamate + methionine  (cytosol)

72. HMR_8608, EC 1.4.3.3
   D-proline + O2 -> 1-pyrroline-2-carboxylate + H2O2  (cytosol)
   Genes: Dao

73. HMR_3819, EC 1.2.1.88
   1-pyrroline-5-carboxylate + H2O <-> L-glutamate 5-semialdehyde  (cytosol)
   Genes: Aldh4a1

74. HMR_3833, EC 1.5.1.2
   1-pyrroline-5-carboxylate + H+ + NADPH -> NADP+ + proline  (cytosol)
   Genes: Pycr1 or Pycr2 or Pycr3

75. HMR_4776, EC 1.14.11.2
   AKG + O2 + proline -> CO2 + succinate + trans-4-hydroxy-L-proline  (cytosol)
   Genes: P4ha1 or P4ha2 or P4ha3

76. HMR_4778, EC 1.5.1.2
   NAD+ + trans-4-hydroxy-L-proline -> H+ + L-1-pyrroline-3-hydroxy-5-carboxylate + NADH  (cytosol)
   Genes: Pycr1 or Pycr2 or Pycr3

77. HMR_4780, EC 1.5.1.2
   NADP+ + trans-4-hydroxy-L-proline <-> H+ + L-1-pyrroline-3-hydroxy-5-carboxylate + NADPH  (cytosol)
   Genes: Pycr1 or Pycr2 or Pycr3

78. HMR 4782, EC 1.5.99.-
   2 H+ + O2 + trans-4-hydroxy-L-proline -> 2 H2O + L-1-pyrroline-3-hydroxy-5-carboxylate  (cytosol)

79. HMR_8610, EC 1.5.99.8
   FAD + proline -> 1-pyrroline-5-carboxylate + FADH2  (cytosol)
   Genes: Prodh2

80. HMR_3835, EC 1.5.1.2
   1-pyrroline-5-carboxylate + H+ + NADH -> NAD+ + proline  (cytosol)
   Genes: Pycr1 or Pycr2 or Pycr3

81. HMR_3837, EC 1.5.1.2
   1-pyrroline-5-carboxylate + H+ + NADH -> NAD+ + proline  (mitochondria)
   Genes: Pycr1 or Pycr2 or Pycr3

82. HMR_3838, EC 1.5.99.8
   1-pyrroline-5-carboxylate + ubiquinol <-> proline + ubiquinone  (mitochondria)
   Genes: Prodh or Prodh2

83. L-Proline, 2-Oxoglutarate:Oxygen Oxidoreductase (4-Hydroxylating), EC 1.14.11.2
   AKG + O2 + proline -> CO2 + succinate + trans-4-hydroxy-L-proline  (mitochondria)
   Genes: P4ha1 or P4ha2 or P4ha3

84. HMR_4779, EC 1.5.1.2
   NAD+ + trans-4-hydroxy-L-proline -> H+ + L-1-pyrroline-3-hydroxy-5-carboxylate + NADH  (mitochondria)
   Genes: Pycr1 or Pycr2 or Pycr3

85. HMR_4781, EC 1.5.1.2
   NADP+ + trans-4-hydroxy-L-proline <-> H+ + L-1-pyrroline-3-hydroxy-5-carboxylate + NADPH  (mitochondria)
   Genes: Pycr1 or Pycr2 or Pycr3

86. HMR_4784, EC 1.2.1.88
   2 H2O + L-1-pyrroline-3-hydroxy-5-carboxylate + NAD+ -> H+ + L-erythro-4-hydroxyglutamate + NADH  (mitochondria)
   Genes: Aldh4a1

87. HMR_4786, EC 2.6.1.1, 2.6.1.23
   AKG + L-erythro-4-hydroxyglutamate -> 4-hydroxy-2-oxoglutarate + glutamate  (mitochondria)
   Genes: Got1 or Got2

88. HMR_4787, EC 4.1.3.16
   4-hydroxy-2-oxoglutarate -> glyoxalate + pyruvate  (mitochondria)
   Genes: Hoga1

89. HMR_8098, EC 2.6.1.21
   L-erythro-4-hydroxyglutamate + OAA -> 4-hydroxy-2-oxoglutarate + aspartate  (mitochondria)
   Genes: Got2

90. HMR_8096, EC 1.2.1.88
   H2O + L-1-pyrroline-3-hydroxy-5-carboxylate <-> L-4-hydroxyglutamate semialdehyde  (mitochondria)
   Genes: Aldh4a1

91. HMR_8097, EC 1.2.1.88
   H2O + L-4-hydroxyglutamate semialdehyde + NAD+ -> H+ + L-erythro-4-hydroxyglutamate + NADH  (mitochondria)
   Genes: Aldh4a1

92. HMR 4783, EC 1.5.99.-
   2 H+ + O2 + trans-4-hydroxy-L-proline -> 2 H2O + L-1-pyrroline-3-hydroxy-5-carboxylate  (mitochondria)

93. HMR_8611, EC 1.5.99.8
   FAD + proline -> 1-pyrroline-5-carboxylate + FADH2  (mitochondria)
   Genes: Prodh or Prodh2

94. HMR_8609, EC 1.5.1.2
   1-pyrroline-5-carboxylate + H+ + NADPH -> NADP+ + proline  (mitochondria)
   Genes: Pycr1 or Pycr2 or Pycr3

95. HMR_4606, EC 6.3.2.11
   4-aminobutyrate + ATP + histidine -> AMP + homocarnosine + PPi  (cytosol)
   Genes: Carns1

96. HMR_4607, EC 3.4.13.18, 3.4.13.20
   H2O + homocarnosine -> 4-aminobutyrate + histidine  (cytosol)
   Genes: Cndp1 or Cndp2